Pyrimidine biosynthesis in Desulfocapsa sulfexigens DSM 10523

Genome GCF_000341395.1 (Thermodesulfobacteriota); 9 of 10 orthologous groups present.

- PyrB, Asparta (COG0540; Hte carbamoyltransferase, catalytic subunit): UWK_RS04010 (WP_015403066.1, 315 aa)
- PyrC, Dihydroorotase (COG0418; EC 3.5.2.3): UWK_RS05060 (WP_015403278.1, 333 aa)
  (S)-dihydroorotate + H2O = N-carbamoyl-L-aspartate + H(+)
- AllB, Dihydroorotase (COG0044; EC 3.5.2.3): UWK_RS04005 (WP_015403065.1, 428 aa), UWK_RS06525 (WP_015403564.1, 462 aa)
  (S)-dihydroorotate + H2O = N-carbamoyl-L-aspartate + H(+)
- PyrD, Dihydroorotate dehydrogenase (COG0167; EC 1.3.5.2): UWK_RS01185 (WP_015402518.1, 310 aa), UWK_RS06530 (WP_015403565.1, 1088 aa)
  (S)-dihydroorotate + a quinone = orotate + a quinol
- PyrE, Orotate phosphoribosyltransferase (COG0461; EC 2.4.2.10): UWK_RS04720 (WP_015403210.1, 189 aa), UWK_RS17415 (WP_015405709.1, 183 aa)
  orotidine 5'-phosphate + diphosphate = orotate + 5-phospho-alpha-D-ribose 1-diphosphate
- PyrF, Orotidine-5'-phosphate decarboxylase (COG0284; EC 4.1.1.23): UWK_RS04390 (WP_015403142.1, 237 aa)
  orotidine 5'-phosphate + H(+) = UMP + CO2
- Adk, Adenylate kinase (COG0563; EC 2.7.4.3): UWK_RS02310 (WP_015402736.1, 225 aa), UWK_RS13595 (WP_015404963.1, 215 aa)
  AMP + ATP = 2 ADP
- PyrH, Uridylate kinase (COG0528; EC 2.7.4.22): UWK_RS10335 (WP_015404312.1, 237 aa)
  UMP + ATP = UDP + ADP
- PyrG, CTP synthase (UTP-ammonia lyase) (COG0504; EC 6.3.4.2): UWK_RS04510 (WP_015403167.1, 552 aa)
  UTP + L-glutamine + ATP + H2O = CTP + L-glutamate + ADP + phosphate + 2 H(+)
Not found in this genome: Ndk (COG0105)
